pyrimidine deoxyribonucleosides salvage

Organism: Zea mays M37W
Source: MaizeGDB_E2P2_M37W E2P2 pathway table (computationally predicted pathway/genome database)

Identifier: PWY-7199
Pathway class: Pyrimidine Nucleotide Salvage
Linked pathways: dTMP -> pyrimidine deoxyribonucleotide phosphorylation; dCMP -> pyrimidine deoxyribonucleotide phosphorylation
Evidence in the reference record: computational

Summary (from the reference record of this pathway):
General Background Deoxyribonucleotides are synthesised de novo at the diphosphate level through reduction of the 2’-hydroxyl group of the corresponding ribonucleotides (see pyrimidine deoxyribonucleotides de novo biosynthesis I). This reduction is mediated by the key enzyme ribonucleoside-diphosphate reductase. The de novo synthesis of ribonucleotides is very expensive, and organisms have adapted to salvage potential precursors from their environment. Since nucleotides can not be imported into the cell due to the negative charge of the phosphate groups, salvage is limited to free bases and nucleosides. Salvage is very important for many types of organisms and cells. It has been shown that in quiescent or terminally differentiated mammalian cells, resting in the G0 phase, ribonucleotide reductase is not produced due to a block during transcription and the cells rely on salvage for deoxyribonucleotides for DNA repair [PMID 3044582, 1696835]. Similarly, the salvage pathway is the sole provider of deoxyribonucleotides to be used in DNA repair or mitochondrial DNA replication in G1 cells. Studies with the plant Arabidopsis thaliana showed that uracil salvage is necessary for early development [PMID 19563437] and that uridine salvage plays a crucial role in photoassimilate allocation and partioning [PMID 21828290]. The deoxyribonucleosides enter through the cell membrane by facilitated diffusion via a low affinity, high capacity, non-concentrative nucleoside carrier protein with a wide specificity, possessed by almost all animal cells [PMID 3048401]. The next step in the salvage pathway is the phosphorylation of the nucleosides to monophosphates. Once phosphorylation occurs, the nucleotides are trapped intracellularly due to their negative charge. About This Pathway Deoxyribonucleoside kinases salvage deoxyribonucleosides by phosphorylating them at the 5' position. The key enzymes in the salvage of pyrimidine deoxyribonucleosides are thymidine kinase (EC 2.7.1.21) (which also phosphorylates deoxyuridine) and deoxycytidine kinase (EC 2.7.1.74). This salvage pathway is well characterized in bacteria [PMID 402352], mammals [PMID 7494863], and plants [PMID 22897443]. Mammalian cells contain both of these kinases. In humans deoxycytidine kinase is encoded by the DCK gene, while two isozymes, encoded by TK1 and TK2, catalyze thymidine kinase activity [PMID 6281270, 8380161]. Arabidopsis thaliana posseses two thymidine kinase genes (TK1a and TK1b), and a broad substrate range deoxynucleoside kinase encoded by a single DNK gene that can phosphorylate both 2'-deoxyuridine and 2'-deoxycytidine [PMID 22897443]. Most eubacteria also employ this salvage pathway. However, some organisms, including Escherichia coli and Salmonella enterica enterica serovar Typhi, lack the enzyme that phosphorylates deoxycytidine. The yeast Saccharomyces cerevisiae does not have any deoxyribonucleoside kinases, and thus does not possess this pathway. In addition to these two kinases, the pathway also shows how 2'-deoxycytidine can be salvaged for the synthesis of deoxythymidine nucleotides. This is enabled by deamination to 2'-deoxyuridine, followed by phosphorylation by thymidine kinase to form dUMP. The latter can be converted directly to dTMP by the action of thymidylate synthase (EC 2.1.1.45).

Reaction steps:
1. H+ + H2O + 2'-deoxycytidine => 2'-deoxyuridine + ammonium (EC 3.5.4.5; CYTIDEAM-RXN)
   enzyme: cytidine deaminase, encoded by Zm00032ab159470, Zm00032ab288640
2. 2'-deoxyuridine + ATP => H+ + dUMP + ADP (EC 2.7.1.145, 2.7.1.21; DURIDKI-RXN)
   no enzyme is linked to this step in the database
3. a 5,10-methylenetetrahydrofolate + dUMP => dTMP + a 7,8-dihydrofolate (EC 2.1.1.45; THYMIDYLATESYN-RXN)
   enzyme: thymidylate synthase, encoded by Zm00032ab027690, Zm00032ab115910, Zm00032ab174770, Zm00032ab185500
4. thymidine + ATP => H+ + dTMP + ADP (EC 2.7.1.145, 2.7.1.21; THYKI-RXN)
   no enzyme is linked to this step in the database
5. 2'-deoxycytidine + a nucleoside triphosphate => dCMP + a nucleoside diphosphate + H+ (EC 2.7.1.74; DEOXYCYTIDINE-KINASE-RXN)
   enzyme: deoxycytidine kinase, encoded by Zm00032ab150160, Zm00032ab364630
   follows step 1

Genes (8): Zm00032ab159470, Zm00032ab288640, Zm00032ab027690, Zm00032ab115910, Zm00032ab174770, Zm00032ab185500, Zm00032ab150160, Zm00032ab364630
